Pathway: Carbon fixation in photosynthetic organisms - Bremerella sp. P1
KEGG pathway brem00710
Organism: Bremerella sp. P1 (Prokaryotes > Bacteria > Planctomycetota > Bremerella)
The steps and any description are KEGG's general ones. This genome's genes are matched to them by orthology.
Class: Metabolism > Energy metabolism

CAM (Crassulacean acid metabolism), dark (module M00168, complete in this genome)
(1) Phosphoenolpyruvate + CO2 => Oxaloacetate. Orthophosphate + Oxaloacetate <=> H2O + Phosphoenolpyruvate + CO2 (R00345, EC 4.1.1.31). Catalysed by phosphoenolpyruvate carboxylase: PSR63_08910.
(2) Oxaloacetate => (S)-Malate. (S)-Malate + NAD+ <=> Oxaloacetate + NADH + H+ (R00342, EC 1.1.1.37). Catalysed by malate dehydrogenase: mdh (PSR63_03730).

CAM (Crassulacean acid metabolism), light (module M00169, complete in this genome)
(1) (S)-Malate <=> Pyruvate + CO2. (S)-Malate + NADP+ <=> Pyruvate + CO2 + NADPH + H+ (R00216, EC 1.1.1.40). Catalysed by malate dehydrogenase (oxaloacetate-decarboxylating)(NADP+): PSR63_03445.
(2) Pyruvate => Phosphoenolpyruvate. ATP + Pyruvate + Orthophosphate <=> AMP + Phosphoenolpyruvate + Diphosphate (R00206, EC 2.7.9.1). Catalysed by pyruvate, orthophosphate dikinase: ppdK (PSR63_16620).

Reductive pentose phosphate cycle (Calvin cycle) (module M00165, partly present)
(1) CO2 + D-Ribulose 1,5-bisphosphate => 3-Phospho-D-glycerate. Reaction R00024. No gene is listed for this step.
(2) 3-Phospho-D-glycerate => 3-Phospho-D-glyceroyl phosphate. ATP + 3-Phospho-D-glycerate <=> ADP + 3-Phospho-D-glyceroyl phosphate (R01512, EC 2.7.2.3). Catalysed by phosphoglycerate kinase: PSR63_14510.
(3) 3-Phospho-D-glyceroyl phosphate => D-Glyceraldehyde 3-phosphate. D-Glyceraldehyde 3-phosphate + Orthophosphate + NAD+ <=> 3-Phospho-D-glyceroyl phosphate + NADH + H+ (R01061, EC 1.2.1.12). Catalysed by glyceraldehyde 3-phosphate dehydrogenase (phosphorylating): gap (PSR63_09555).
(4) D-Glyceraldehyde 3-phosphate <=> Glycerone phosphate (R01015, EC 5.3.1.1). Catalysed by triosephosphate isomerase (TIM): tpiA (PSR63_20475).
(5) D-Glyceraldehyde 3-phosphate + Glycerone phosphate => D-Fructose 1,6-bisphosphate. D-Fructose 1,6-bisphosphate <=> Glycerone phosphate + D-Glyceraldehyde 3-phosphate (R01068, EC 4.1.2.13). Catalysed by fructose-bisphosphate aldolase, class I: PSR63_21240; fructose-bisphosphate aldolase, class II: fba (PSR63_13415).
(6) D-Fructose 1,6-bisphosphate => D-Fructose 6-phosphate. D-Fructose 1,6-bisphosphate + H2O <=> D-Fructose 6-phosphate + Orthophosphate (R00762, EC 3.1.3.11). Catalysed by fructose-1,6-bisphosphatase III: PSR63_07710.
(7) D-Fructose 6-phosphate + D-Glyceraldehyde 3-phosphate <=> D-Erythrose 4-phosphate + D-Xylulose 5-phosphate (R01067, EC 2.2.1.1). Catalysed by transketolase: PSR63_07535, PSR63_07540, tkt (PSR63_16045).
(8) D-Erythrose 4-phosphate + Glycerone phosphate => Sedoheptulose 1,7-bisphosphate. Sedoheptulose 1,7-bisphosphate <=> Glycerone phosphate + D-Erythrose 4-phosphate (R01829, EC 4.1.2.13). Catalysed by fructose-bisphosphate aldolase, class I: PSR63_21240; fructose-bisphosphate aldolase, class II: fba.
(9) From the product of step 7: D-Erythrose 4-phosphate + D-Fructose 6-phosphate => Sedoheptulose 7-phosphate + D-Glyceraldehyde 3-phosphate. Sedoheptulose 7-phosphate + D-Glyceraldehyde 3-phosphate <=> D-Erythrose 4-phosphate + D-Fructose 6-phosphate (R08575, EC 2.2.1.2). Catalysed by transaldolase: PSR63_11920.
(10) From the product of step 8: Sedoheptulose 1,7-bisphosphate => Sedoheptulose 7-phosphate. Reaction R01845. No gene is listed for this step.
(11) Sedoheptulose 7-phosphate + D-Glyceraldehyde 3-phosphate <=> D-Ribose 5-phosphate + D-Xylulose 5-phosphate (R01641, EC 2.2.1.1). Catalysed by transketolase: PSR63_07535, PSR63_07540, tkt.
(12) D-Ribose 5-phosphate <=> D-Ribulose 5-phosphate (R01056, EC 5.3.1.6). Catalysed by ribose 5-phosphate isomerase B: PSR63_13660.
(13) From the product of step 11: D-Xylulose 5-phosphate => D-Ribulose 5-phosphate. D-Ribulose 5-phosphate <=> D-Xylulose 5-phosphate (R01529, EC 5.1.3.1). Catalysed by ribulose-phosphate 3-epimerase: PSR63_07750, rpe (PSR63_13950).
(14) D-Ribulose 5-phosphate => D-Ribulose 1,5-bisphosphate. Reaction R01523. No gene is listed for this step.

Further reactions
  Oxaloacetate => Phosphoenolpyruvate. ATP + Oxaloacetate <=> ADP + Phosphoenolpyruvate + CO2 (R00341, EC 4.1.1.49). Catalysed by phosphoenolpyruvate carboxykinase (ATP): pckA (PSR63_22895).

Other genes on the map
  rpiB (PSR63_16420): ribose 5-phosphate isomerase

Modules complete in this genome
  CAM (Crassulacean acid metabolism), dark (M00168)
  CAM (Crassulacean acid metabolism), light (M00169)
